MapMan bin: Cell cycle organisation > mitosis and meiosis > meiotic recombination > DNA strand exchange > RPA presynaptic filament assembly factor complex > component RPA1
Species: Glycine max
Database: MapMan bin assignment (PLAZA 5.0)
Identifier: 13.3.5.4.4.1
Parent bin: Cell cycle organisation > mitosis and meiosis > meiotic recombination > DNA strand exchange > RPA presynaptic filament assembly factor complex

Genes assigned to this bin (4):
LOC100778597 LOC100777091 LOC100792409 LOC100808364
